One subsystem of EMBL GEMs Desulfatiglans anilini DSM 4660, a genome-scale metabolic model of Desulfatiglans anilini DSM 4660: 5 reactions and 5 genes.
The model file names no subsystems; reactions are grouped by the subsystem or pathway that their identifiers have in BiGG, VMH, KEGG or MetaCyc, so a group may be only a fragment of its pathway.

1. L-alanine dehydrogenase, EC 1.4.1.1
   L-Alanine + H2O + NAD+ => H+ + NADH + Ammonium + Pyruvate  (cytosol)
   Genes: WP_028319921.1

2. Ornithine transacetylase, EC 2.3.1.35
   N2-Acetyl-L-ornithine + L-Glutamate <=> N-Acetyl-L-glutamate + Ornithine  (cytosol)
   Genes: WP_028322579.1

3. Phenylacetate-CoA ligase (hydroxyphenylacetate), EC 6.2.1.-
   ATP + CoA + 4-Hydroxyphenylacetate => AMP + Diphosphate + 4 Hydroxyphenylacetyl CoA C29H42N7O18P3S  (cytosol)
   Genes: WP_028321334.1 or WP_051184352.1 or WP_051184388.1

4. Phenylacetate-CoA ligase (indoleacetate)
   ATP + CoA + Indole 3 acetate => AMP + Diphosphate + S-2-(indol-3-yl)acetyl-CoA  (cytosol)
   Genes: WP_028321334.1 or WP_051184352.1 or WP_051184388.1

5. Phosphoserine:homoserine phosphotransferase
   L-Homoserine + O-Phospho-L-serine => O-Phospho-L-homoserine + L-Serine  (cytosol)

Subsystem: Amino Acid Metabolism